Tetrahydrofolate interconversion in Secundilactobacillus pentosiphilus

Class: One-carbon metabolism. Proteins placed by automatic annotation (unreviewed entries).

Member: glycine hydroxymethyltransferase (EC 2.1.2.1). Genes: glyA (IWT140_01670, A0A1Z5IQI9)
  (6R)-5,10-methylene-5,6,7,8-tetrahydrofolate + glycine + H2O = (6S)-5,6,7,8-tetrahydrofolate + L-serine [RHEA:15481]
Member: methylenetetrahydrofolate reductase (NADH) (EC 1.5.1.54); methylenetetrahydrofolate reductase [NAD(P)H] (EC 1.5.1.20). Genes: metF (IWT140_02062, A0A1Z5IRM5)
  (6S)-5-methyl-5,6,7,8-tetrahydrofolate + NAD(+) = (6R)-5,10-methylene-5,6,7,8-tetrahydrofolate + NADH + H(+) [RHEA:19821]
Member: formate--tetrahydrofolate ligase (EC 6.3.4.3). Genes: fhs (IWT140_00402, A0A1Z5IM15)
  (6S)-5,6,7,8-tetrahydrofolate + formate + ATP = (6R)-10-formyltetrahydrofolate + ADP + phosphate [RHEA:20221]
Member: methylenetetrahydrofolate dehydrogenase (NADP(+)) (EC 1.5.1.5); methenyltetrahydrofolate cyclohydrolase (EC 3.5.4.9). Genes: folD_1 (IWT140_00335, A0A1Z5ILV5)
  (6R)-5,10-methylene-5,6,7,8-tetrahydrofolate + NADP(+) = (6R)-5,10-methenyltetrahydrofolate + NADPH [RHEA:22812]
  (6R)-5,10-methenyltetrahydrofolate + H2O = (6R)-10-formyltetrahydrofolate + H(+) [RHEA:23700]
Member: methenyltetrahydrofolate cyclohydrolase (EC 3.5.4.9); methylenetetrahydrofolate dehydrogenase (NADP(+)) (EC 1.5.1.5). Genes: folD_2 (IWT140_00436, A0A1Z5IMH3)
  (6R)-5,10-methenyltetrahydrofolate + H2O = (6R)-10-formyltetrahydrofolate + H(+) [RHEA:23700]
  (6R)-5,10-methylene-5,6,7,8-tetrahydrofolate + NADP(+) = (6R)-5,10-methenyltetrahydrofolate + NADPH [RHEA:22812]
